Organism: Methanobacterium formicicum. Proteins placed by automatic annotation (unreviewed entries).

Other members. Genes: upp (MB9_1953, A0A090I2Q7)

Pathway: UMP biosynthesis via salvage pathway (pyrimidine metabolism) in Methanobacterium formicicum.
